One subsystem of Path2Models BMID000000140894, a genome-scale metabolic model of Ignisphaera aggregans (strain DSM 17230 / JCM 13409 / AQ1.S1): 22 reactions and 34 genes.
The model assigns no subsystems; reactions are grouped by the KEGG pathway of their KEGG reaction, so a group may be only a fragment of its pathway. Arrows are two-way because the pipeline did not curate directions.

- ATP + L-aspartate(1-) <-> 4-phosphonato-L-aspartic acid(2-) + ADP in the intracellular. ATP:L-aspartate 4-phosphotransferase (EC 2.7.2.4), encoded by Igag_1759 or MetaCyc_GHAH_213_MONOMER or MetaCyc_GHAH_1801_MONOMER.
- H(+) + 4-phosphonato-L-aspartic acid(2-) + NADPH <-> L-aspartate 4-semialdehyde + NADP(+) + phosphate in the intracellular. L-Aspartate-4-semialdehyde:NADP+ oxidoreductase (phosphorylating) (EC 1.2.1.11), encoded by Igag_1760 or MetaCyc_GHAH_1802_MONOMER.
- H(+) + NADH(2-) + L-aspartate 4-semialdehyde <-> L-homoserine zwitterion + NAD(+) in the intracellular. L-Homoserine:NAD+ oxidoreductase (EC 1.1.1.3), encoded by Igag_1758.
- H(+) + O-phosphonato-L-homoserine(2-) + ADP <-> ATP + L-homoserine zwitterion in the intracellular. ATP:L-homoserine O-phosphotransferase (EC 2.7.1.39), encoded by Igag_1757 or MetaCyc_GHAH_1799_MONOMER.
- H(+) + L-aspartate 4-semialdehyde + NADPH <-> L-homoserine zwitterion + NADP(+) in the intracellular. L-homoserine:NADP+ oxidoreductase (EC 1.1.1.3), encoded by Igag_1758 or MetaCyc_GHAH_1800_MONOMER.
- H(+) + 3-hydroxypyruvate + NADPH <-> D-glycerate + NADP(+) in the intracellular. D-Glycerate:NADP+ 2-oxidoreductase (EC 1.1.1.79, 1.1.1.81, 1.1.1.92), encoded by Igag_0372.
- H(+) + 2-phospho-D-glycerate + ADP <-> D-glycerate + ATP in the intracellular. ATP:(R)-glycerate 2-phosphotransferase (EC 2.7.1.165, 2.7.1.31), encoded by Igag_0369 or MetaCyc_GHAH_385_MONOMER.
- H(+) + NADH(2-) + 3-hydroxypyruvate <-> D-glycerate + NAD(+) in the intracellular. D-Glycerate:NAD+ 2-oxidoreductase (EC 1.1.1.26, 1.1.1.29, 1.1.1.79, 1.1.1.81), encoded by Igag_0372.
- H(+) + NADH(2-) + 3-phospho-hydroxypyruvate <-> 3-phospho-D-glycerate + NAD(+) in the intracellular. 3-Phospho-D-glycerate:NAD+ 2-oxidoreductase (EC 1.1.1.95), encoded by Igag_0374 or Igag_1777 or MetaCyc_GHAH_1819_MONOMER.
- 3-phospho-D-glycerate <-> 2-phospho-D-glycerate in the intracellular. 2-Phospho-D-glycerate 2,3-phosphomutase (EC 5.4.2.1, 5.4.2.4), encoded by Igag_0471 or MetaCyc_GHAH_489_MONOMER.
- H2O + O-phospho-L-serine <-> L-serine + phosphate in the intracellular. O-phospho-L-serine phosphohydrolase (EC 3.1.3.2, 3.1.3.26, 3.1.3.3, 3.1.3.8), encoded by Igag_1394.
- (6R)-5,10-methylenetetrahydrofolate + H2O + glycine <-> L-serine + (6S)-5,6,7,8-tetrahydrofolate in the intracellular. 5,10-Methylenetetrahydrofolate:glycine hydroxymethyltransferase (EC 2.1.2.1), encoded by Igag_1301 or MetaCyc_GHAH_1333_MONOMER.
- NH4(+) + pyruvate <-> L-serine in the intracellular. L-serine ammonia-lyase (EC 4.2.1.13, 4.3.1.15, 4.3.1.17, 4.3.1.19), encoded by Igag_1385.
- H2O + D-glyceraldehyde 3-phosphate + L-tryptophan zwitterion <-> L-serine + (1S,2R)-1-C-(indol-3-yl)glycerol 3-phosphate(2-) in the intracellular. L-serine hydro-lyase [adding 1-C-(indol-3-yl)glycerol 3-phosphate; L-tryptophan and glyceraldehyde-3-phosphate-forming] (EC 4.2.1.20), encoded by Igag_1712 or Igag_1716 or Igag_1717 or MetaCyc_GHAH_1759_MONOMER.
- L-serine + glyoxylate <-> glycine + 3-hydroxypyruvate in the intracellular. L-Serine:glyoxylate aminotransferase (EC 2.6.1.45), encoded by Igag_1301.
- H2O + L-cystathionine dizwitterion <-> homocysteine zwitterion + L-serine in the intracellular. L-serine hydro-lyase (adding homocysteine; L-cystathionine-forming) (EC 4.2.1.22), encoded by MetaCyc_GHAH_1825_MONOMER.
- homocysteine zwitterion + betaine <-> N,N-dimethylglycine zwitterion + L-methionine zwitterion in the intracellular. Trimethylaminoacetate:L-homosysteine S-methyltransferase (EC 2.1.1.5), encoded by Igag_0284 or Igag_0649 or Igag_0650.
- NH4(+) + dihydrolipoylprotein + (6R)-5,10-methylenetetrahydrofolate <-> (6S)-5,6,7,8-tetrahydrofolate + S(8)-aminomethyldihydrolipoylprotein in the intracellular. S-aminomethyldihydrolipoylprotein:(6S)-tetrahydrofolate aminomethyltransferase (ammonia-forming) (EC 2.1.2.10), encoded by Igag_1301.
- O-phosphonato-L-homoserine(2-) + H2O <-> L-threonine zwitterion + phosphate in the intracellular. O-phospho-L-homoserine phosphate-lyase (adding water;L-threonine-forming) (EC 4.2.3.1, 4.2.99.2), encoded by Igag_1772 or MetaCyc_GHAH_1814_MONOMER.
- NH4(+) + 2-oxobutanoate <-> L-threonine zwitterion in the intracellular. L-threonine ammonia-lyase (2-oxobutanoate-forming) (EC 4.3.1.19), encoded by Igag_1385 or MetaCyc_GHAH_1422_MONOMER.
- 2-oxoglutarate + O-phospho-L-serine <-> 3-phospho-hydroxypyruvate + L-glutamate in the intracellular. 3-Phosphoserine:2-oxoglutarate aminotransferase (EC 2.6.1.52), encoded by MetaCyc_GHAH_1820_MONOMER.
- H2O + L-cystathionine dizwitterion <-> NH4(+) + 2-oxobutanoate + L-cysteine zwitterion in the intracellular. L-cystathionine cysteine-lyase (deaminating; 2-oxobutanoate-forming) (EC 4.4.1.1), encoded by MetaCyc_GHAH_1380_MONOMER.

Genes: Igag_0471, MetaCyc_GHAH_489_MONOMER, Igag_0369, MetaCyc_GHAH_385_MONOMER, Igag_0374, Igag_1777, MetaCyc_GHAH_1819_MONOMER, Igag_1759, MetaCyc_GHAH_213_MONOMER, MetaCyc_GHAH_1801_MONOMER, Igag_1394, Igag_1301, MetaCyc_GHAH_1333_MONOMER, Igag_1385, MetaCyc_GHAH_1422_MONOMER, Igag_1772, MetaCyc_GHAH_1814_MONOMER, Igag_1760, MetaCyc_GHAH_1802_MONOMER, Igag_1757, MetaCyc_GHAH_1799_MONOMER, Igag_1758, MetaCyc_GHAH_1800_MONOMER, Igag_1712, Igag_1716, Igag_1717, MetaCyc_GHAH_1759_MONOMER, Igag_0372, Igag_0284, Igag_0649, Igag_0650, MetaCyc_GHAH_1820_MONOMER, MetaCyc_GHAH_1380_MONOMER, MetaCyc_GHAH_1825_MONOMER

Subsystem: Glycine, serine and threonine metabolism